Fatty acid elongation in Elizabethkingia ursingii
Subsystem of 1756150.10 (emmamglass/ProbioticsAndWomensHealth), a genome-scale metabolic model of Elizabethkingia ursingii. It holds 20 reactions and 11 genes.
The model file names no subsystems; reactions are grouped by the subsystem or pathway that their identifiers have in BiGG, VMH, KEGG or MetaCyc, so a group may be only a fragment of its pathway.
Identifiers like ego:BBD34_06670 are KEGG genes, often of other species, which seem to stand in for this genome's matching genes.

1. 3-ketoacyl-CoA thiolase, EC 2.3.1.16
   3-Oxododecanoyl-CoA + CoA ⇌ Decanoyl-CoA + Acetyl-CoA  (cytosol)
   Genes: ego:BBD34_06670 or ego:BBD34_00250

2. Acetyl-Coa C-Acyltransferase, Putative / 3-Ketoacyl-Coa Thiolase, Putative, EC 2.3.1.16, 2.3.1.9
   Acetyl-CoA + Butyryl-CoA ⇌ 3-Oxohexanoyl-CoA + CoA  (cytosol)
   Genes: ego:BBD34_06670 or elz:FCS00_06605 or ego:BBD34_00250 or ego:BBD34_00385 or elb:VO54_01752

3. 3-Hydroxyacyl-Coa Dehydrogenase (C6:0), EC 1.1.1.211, 1.1.1.35
   NADH + H+ + 3-Oxohexanoyl-CoA ⇌ NAD + (S)-Hydroxyhexanoyl-CoA  (cytosol)
   Genes: ngv:CDO52_07320 or ego:BBD34_13335 or ego:BBD34_00260

4. Enoyl-Coa Hydratase (C6:0), EC 4.2.1.-, 4.2.1.17, 4.2.1.74
   (S)-Hydroxyhexanoyl-CoA ⇌ H2O + (2E)-Hexenoyl-CoA  (cytosol)
   Genes: ngv:CDO52_07320 or anx:ACH33_09500

5. 3-ketoacyl-CoA thiolase, EC 2.3.1.155, 2.3.1.16
   3-Oxopalmitoyl-CoA + CoA ⇌ Myristoyl-CoA + Acetyl-CoA  (cytosol)
   Genes: ego:BBD34_06670 or ego:BBD34_00250

6. Acetyl-Coa C-Acyltransferase, Putative / 3-Ketoacyl-Coa Thiolase, Putative, EC 2.3.1.16
   Hexanoyl-CoA + Acetyl-CoA ⇌ 3-Oxooctanoyl-CoA + CoA  (cytosol)
   Genes: ego:BBD34_06670 or ego:BBD34_00250

7. 3-Hydroxyacyl-Coa Dehydrogenase (C8:0), EC 1.1.1.211, 1.1.1.35
   NADH + H+ + 3-Oxooctanoyl-CoA ⇌ (S)-Hydroxyoctanoyl-CoA + NAD  (cytosol)
   Genes: ngv:CDO52_07320 or ego:BBD34_13335 or ego:BBD34_00260

8. Enoyl-Coa Hydratase (C8:0), EC 4.2.1.17, 4.2.1.74
   (S)-Hydroxyoctanoyl-CoA ⇌ (2E)-Octenoyl-CoA + H2O  (cytosol)
   Genes: ngv:CDO52_07320 or anx:ACH33_09500

9. 3-ketoacyl-CoA thiolase, EC 2.3.1.16
   3-Oxotetradecanoyl-CoA + CoA ⇌ Lauroyl-CoA + Acetyl-CoA  (cytosol)
   Genes: ego:BBD34_06670 or ego:BBD34_00250

10. 3-ketoacyl-CoA thiolase, EC 2.3.1.16
   3-Oxodecanoyl-CoA + CoA ⇌ Octanoyl-CoA + Acetyl-CoA  (cytosol)
   Genes: ego:BBD34_06670 or ego:BBD34_00250

11. 3-Hydroxyacyl-Coa Dehydrogenase (C12:0), EC 1.1.1.211, 1.1.1.35
   NADH + H+ + 3-Oxododecanoyl-CoA ⇌ (S)-3-Hydroxydodecanoyl-CoA + NAD  (cytosol)
   Genes: ngv:CDO52_07320 or ego:BBD34_13335 or ego:BBD34_00260

12. Enoyl-Coa Hydratase (C12:0), EC 4.2.1.17, 4.2.1.74
   (S)-3-Hydroxydodecanoyl-CoA ⇌ (2E)-Dodecenoyl-CoA + H2O  (cytosol)
   Genes: ngv:CDO52_07320 or anx:ACH33_09500

13. 3-Hydroxyacyl-Coa Dehydrogenase (C14:0), EC 1.1.1.211, 1.1.1.35
   NADH + H+ + 3-Oxotetradecanoyl-CoA ⇌ (S)-3-Hydroxytetradecanoyl-CoA + NAD  (cytosol)
   Genes: ngv:CDO52_07320 or ego:BBD34_13335 or ego:BBD34_00260

14. Enoyl-Coa Hydratase (C14:0), EC 4.2.1.17, 4.2.1.74
   (S)-3-Hydroxytetradecanoyl-CoA ⇌ (2E)-Tetradecenoyl-CoA + H2O  (cytosol)
   Genes: ngv:CDO52_07320 or anx:ACH33_09500

15. 3-Hydroxyacyl-Coa Dehydrogenase (C16:0), EC 1.1.1.211, 1.1.1.35
   NADH + H+ + 3-Oxopalmitoyl-CoA ⇌ (S)-3-Hydroxyhexadecanoyl-CoA + NAD  (cytosol)
   Genes: ngv:CDO52_07320 or ego:BBD34_13335 or ego:BBD34_00260

16. Enoyl-Coa Hydratase (C16:0), EC 4.2.1.17, 4.2.1.74
   (S)-3-Hydroxyhexadecanoyl-CoA ⇌ (2E)-Hexadecenoyl-CoA + H2O  (cytosol)
   Genes: ngv:CDO52_07320 or anx:ACH33_09500

17. Palmitoyl-Coa Deacylase, EC 3.1.2.2, 3.1.2.22
   Palmitoyl-CoA + H2O → Palmitate + CoA + H+  (cytosol)
   Genes: syne:Syn6312_2112 or hhy:Halhy_3688

18. (3S)-3-Hydroxyacyl-CoA:NAD+ oxidoreductase, EC 1.1.1.-, 1.1.1.211, 1.1.1.35
   (S)-3-Hydroxyacyl-CoA + NAD ⇌ 3-Oxoacyl-CoA + NADH + H+  (cytosol)
   Genes: ego:BBD34_13335

19. 3-Hydroxyacyl-Coa Dehydrogenase (C10:0), EC 1.1.1.211, 1.1.1.35
   NADH + H+ + 3-Oxodecanoyl-CoA ⇌ NAD + (S)-Hydroxydecanoyl-CoA  (cytosol)
   Genes: ego:BBD34_13335 or ego:BBD34_00260

20. Enoyl-Coa Hydratase (C10:0), EC 4.2.1.17, 4.2.1.74
   (S)-Hydroxydecanoyl-CoA ⇌ (2E)-Decenoyl-CoA + H2O  (cytosol)
   Genes: ngv:CDO52_07320 or anx:ACH33_09500

Genes: ego:BBD34_06670, ego:BBD34_00250, elz:FCS00_06605, ego:BBD34_00385, elb:VO54_01752, ngv:CDO52_07320, ego:BBD34_13335, ego:BBD34_00260, anx:ACH33_09500, syne:Syn6312_2112, hhy:Halhy_3688